L-homocysteine biosynthesis in Agrococcus carbonis

Class: Amino-acid biosynthesis. Proteins placed by automatic annotation (unreviewed entries).

Sub-pathway: L-homocysteine from S-adenosyl-L-homocysteine
Step 1 of 1: adenosylhomocysteinase (EC 3.13.2.1). Genes: ahcY (SAMN04489719_0843, A0A1H1M2Y9)
  S-adenosyl-L-homocysteine + H2O = L-homocysteine + adenosine [RHEA:21708]
